# Longevity regulating pathway - multiple species - Nasonia vitripennis (jewel wasp)
KEGG pathway nvi04213
Organism: Nasonia vitripennis (jewel wasp) (Eukaryotes > Animals > Insects > Hymenoptera)
Derived from the reference map by orthology, which does not show that the pathway is active here.
Class: Organismal Systems > Aging

Aging is a complex process of accumulation of molecular, cellular, and organ damage, leading to loss of function and increased vulnerability to disease and death. Despite the complexity of aging, recent work has shown that dietary restriction (DR) and genetic down-regulation of nutrient-sensing pathways, namely IIS (insulin/insulin-like growth factor signalling) and TOR (target-of- rapamycin) can substantially increase healthy life span of laboratory model organisms. These nutrient signaling pathways are conserved in various organisms. In worms, flies, and mammals, DR reduces signalling through IIS/TOR pathways, deactivating the PI3K/Akt/TOR intracellular signalling cascade and consequently activating the antiaging FOXO family transcription factor(s). In yeast, the effects of DR on life- span extension are associated with reduced activities of the TOR/Sch9 and Ras/PKA pathways and require the serine-threonine kinase Rim15 and transcription factors Gis1 and Msn2/4. These transcription factors (FOXO, DAF-16, Gis1, and Msn2/4) transactivate genes involved in resistance to oxidative stress, energy metabolism, DNA damage repair, glucose metabolism, autophagy and protection of proteins by chaperones.

Interactions and regulation (reference wiring, genes placed by orthology):
chico activates Pi3K92E/Pi3K21B.
Pi3K92E/Pi3K21B activates Phosphatidylinositol-3,4,5-trisphosphate.
Phosphatidylinositol-3,4,5-trisphosphate activates Akt.
Akt activates Adcy2 group (Adcy2, Ac3, Adcy8, Ac13E).
Akt inhibits foxo/100118797 [FOXO3] by phosphorylation.
Akt activates Tor/raptor/PRAS40 by phosphorylation.
Akt indirectly activates AMPKalpha/alc.
Adcy2 group activates 3',5'-Cyclic AMP.
3',5'-Cyclic AMP activates Pka-C1/103316750 [PKA].
Pka-C1/103316750 [PKA] inhibits foxo/100118797 [FOXO3] by phosphorylation.
foxo/100118797 [FOXO3] induces expression of Sod2, Cat and Atg5.
AMPKalpha/alc inhibits Tor/raptor/PRAS40.
Tor/raptor/PRAS40 activates 100115857 [RPS6KB]/100123253 [RPS6KB]/100123259 [RPS6KB] by phosphorylation.
Ras85D activates Pi3K92E/Pi3K21B.
Akt activates Tor/raptor by phosphorylation.
foxo/100118797 [FOXO3] induces expression of Sod2 group (Sod2, Sod1, 100113681 [SOD1], 103317967 [SOD1]) and Hsc70-4 group (Hsc70-4, l(2)efl, 100113492 [HSPA1_6_8], 100114095 [HSPA1_6_8], 100114907 [HSPA1_6_8], 100119971 [HSPA1_6_8], 100120280 [HSPA1_6_8], 100118094 [CRYAB], 100118132 [CRYAB], 100120896 [CRYAB], 100120922 [CRYAB], 100120946 [CRYAB], 100120971 [CRYAB]).
Tor/raptor activates 100115857 [RPS6KB]/100123253 [RPS6KB]/100123259 [RPS6KB] by phosphorylation.
Tor/raptor inhibits Thor.
Thor induces expression of Sod2 group and Hsc70-4 group.
Sirt1 activates foxo/100118797 [FOXO3].
AMPKalpha/alc inhibits Tor/raptor.
HDAC1 indirectly inhibits Sirt1.
chico activates Pi3K92E.
Pi3K92E activates Phosphatidylinositol-3,4,5-trisphosphate.
100115857 [RPS6KB]/100123253 [RPS6KB]/100123259 [RPS6KB] inhibits 107981896 [FOXA2].
107981896 [FOXA2] induces expression of Sod2 and Cat.
Ras85D activates 100121587 [adenylate cyclase].
100121587 [adenylate cyclase] activates 3',5'-Cyclic AMP.

Genes:
100117514: LIRP [K04526]
100679703: insulin-like growth factor I [K05459]
chico (100119908): mucin-5AC isoform X1 [K16172]
Ras85D (100114262): ras-like protein 1 [K07827]
Pi3K92E (100115810): phosphatidylinositol 4,5-bisphosphate 3-kinase catalytic subunit delta isoform [K00922; EC 2.7.1.153]
Pi3K21B (100122747): phosphatidylinositol 3-kinase regulatory subunit alpha isoform X2 [K02649]
Akt (100122383): RAC-alpha serine/threonine-protein kinase [K04456; EC 2.7.11.1]
Adcy2 (100118148): adenylate cyclase type 2 isoform X1 [K08042; EC 4.6.1.1]
Ac3 (100122644): adenylate cyclase type 3 isoform X2 [K08043; EC 4.6.1.1]
Adcy8 (100679362): adenylyl cyclase 78C [K08048; EC 4.6.1.1]
Ac13E (100119583): adenylate cyclase type 9 isoform X1 [K08049; EC 4.6.1.1]
Pka-C1 (100328539): cAMP-dependent protein kinase 1 [K04345; EC 2.7.11.11]
103316750: cAMP-dependent protein kinase catalytic subunit beta [K04345; EC 2.7.11.11]
100118797: forkhead box protein O-like isoform X3 [K09408]
foxo (100123890): forkhead box protein O [K09408]
Sod2 (100113999): superoxide dismutase [Mn], mitochondrial [K04564; EC 1.15.1.1]
Cat (100117077): catalase [K03781; EC 1.11.1.6]
Atg5 (100121532): autophagy protein 5 [K08339]
AMPKalpha (100120450): 5'-AMP-activated protein kinase catalytic subunit alpha-2 isoform X2 [K07198; EC 2.7.11.31]
alc (100120670): 5'-AMP-activated protein kinase subunit beta-2 isoform X1 [K07199]
Tor (100118360): serine/threonine-protein kinase mTOR [K07203; EC 2.7.11.1]
raptor (100121829): regulatory-associated protein of mTOR isoform X3 [K07204]
PRAS40 (100217361): lobe protein [K16184]
100115857: ribosomal protein S6 kinase beta-2 isoform X1 [K04688; EC 2.7.11.1]
100123253: ribosomal protein S6 kinase beta-1 [K04688; EC 2.7.11.1]
100123259: ribosomal protein S6 kinase beta-2 [K04688; EC 2.7.11.1]
Sirt1 (100122518): NAD-dependent protein deacetylase sirtuin-1 [K11411; EC 2.3.1.286]
100113681: superoxide dismutase [Cu-Zn] 4A [K04565; EC 1.15.1.1]
Sod1 (100116946): superoxide dismutase [Cu-Zn] [K04565; EC 1.15.1.1]
103317967: superoxide dismutase [Cu-Zn] isoform X1 [K04565; EC 1.15.1.1]
Thor (100120657): eukaryotic translation initiation factor 4E-binding protein 1 [K18644]
100113492: heat shock protein 68-like [K03283]
100114095: heat shock cognate 71 kDa protein-like isoform X2 [K03283]
Hsc70-4 (100114493): heat shock cognate 70 [K03283]
100114907: heat shock protein 68 [K03283]
100119971: heat shock protein 68 [K03283]
100120280: heat shock 70 kDa protein cognate 4-like [K03283]
l(2)efl (100114572): protein lethal(2)essential for life [K09542]
100118094: protein lethal(2)essential for life [K09542]
100118132: protein lethal(2)essential for life [K09542]
100120896: protein lethal(2)essential for life [K09542]
100120922: protein lethal(2)essential for life [K09542]
100120946: protein lethal(2)essential for life [K09542]
100120971: protein lethal(2)essential for life [K09542]
HDAC1 (100116051): Rpd3 histone deacetylase [K06067; EC 3.5.1.98]
107981896: silk gland factor 1-like [K08035]
100121587: nuclear pore complex protein Nup153 [K01768; EC 4.6.1.1]
100123496: caseinolytic peptidase B protein homolog [K03695]
